Dimethylallyl diphosphate biosynthesis in Amazona guildingii

Class: Isoprenoid biosynthesis. Proteins placed by automatic annotation (unreviewed entries).

Sub-pathway: dimethylallyl diphosphate from isopentenyl diphosphate
Step 1 of 1: isopentenyl-diphosphate Delta-isomerase (EC 5.3.3.2). Genes: Idi1 (AMAGUI_R02926, A0A7L0M1J4)
  isopentenyl diphosphate = dimethylallyl diphosphate [RHEA:23284]
